# Phvul.008G038600 targets

Organism: Phaseolus vulgaris
Source: PlantRegMap
Method: promoter scan with the factor's binding motif, no further support

Genes with the motif in their promoter (112):
Phvul.010G119400, Phvul.007G186200, Phvul.008G138300, Phvul.009G185300, Phvul.009G192200, Phvul.007G130100, Phvul.002G262300, Phvul.002G295600, Phvul.009G079900, Phvul.004G049500, Phvul.006G097700, Phvul.004G070500, Phvul.009G135000, Phvul.006G149500, Phvul.007G118800, Phvul.011G208100, Phvul.003G086100, Phvul.006G071200, Phvul.003G197200, Phvul.008G182300, Phvul.002G288300, Phvul.010G062700, Phvul.011G176400, Phvul.001G138500, Phvul.008G127300,
Phvul.009G240100, Phvul.009G226200, Phvul.007G248900, Phvul.001G130900, Phvul.002G207500, Phvul.011G196600, Phvul.006G088200, Phvul.003G004300, Phvul.011G105700, Phvul.011G036300, Phvul.005G041100, Phvul.006G074000, Phvul.006G123400, Phvul.010G095100, Phvul.001G144500, Phvul.001G154100, Phvul.002G122100, Phvul.003G113900, Phvul.011G114600, Phvul.002G320000, Phvul.003G227400, Phvul.005G022500, Phvul.004G097100, Phvul.002G262400, Phvul.002G284000,
Phvul.003G121200, Phvul.L002500, Phvul.008G107800, Phvul.010G109000, Phvul.009G019200, Phvul.008G189200, Phvul.004G065900, Phvul.009G107100, Phvul.009G077500, Phvul.001G054900, Phvul.001G230900, Phvul.010G076400, Phvul.006G109400, Phvul.010G012300, Phvul.006G006400, Phvul.007G148200, Phvul.007G102000, Phvul.003G200800, Phvul.001G263500, Phvul.006G023600, Phvul.003G123700, Phvul.003G184500, Phvul.005G084900, Phvul.011G154800, Phvul.004G055800,
Phvul.007G083300, Phvul.003G196600, Phvul.002G159600, Phvul.003G127100, Phvul.009G052500, Phvul.005G077100, Phvul.002G123800, Phvul.009G194400, Phvul.001G113100, Phvul.005G130100, Phvul.002G225300, Phvul.005G082300, Phvul.011G082000, Phvul.003G164600, Phvul.010G051700, Phvul.005G104600, Phvul.003G282300, Phvul.011G135100, Phvul.011G122000, Phvul.001G184100, Phvul.011G050300, Phvul.005G102800, Phvul.009G200700, Phvul.003G148400, Phvul.006G156000,
Phvul.004G161500, Phvul.001G225600, Phvul.011G108100, Phvul.004G173500, Phvul.003G057200, Phvul.002G080300, Phvul.001G154600, Phvul.010G053000, Phvul.001G151400, Phvul.009G218000, Phvul.004G124800, Phvul.004G128500
